Tetrahydrofolate interconversion in Trichinella zimbabwensis

Class: One-carbon metabolism. Proteins placed by automatic annotation (unreviewed entries).

Member: methenyltetrahydrofolate cyclohydrolase (EC 3.5.4.9); formate--tetrahydrofolate ligase (EC 6.3.4.3). Genes: MTHFD1 (T11_2927, A0A0V1I6U1)
  (6R)-5,10-methenyltetrahydrofolate + H2O = (6R)-10-formyltetrahydrofolate + H(+) [RHEA:23700]
  (6S)-5,6,7,8-tetrahydrofolate + formate + ATP = (6R)-10-formyltetrahydrofolate + ADP + phosphate [RHEA:20221]
Other members. Genes: Mthfr (T11_8763, A0A0V1H159), mel-32 (T11_15668, A0A0V1H5I9)
